# Tyrosine metabolism - Mycoavidus cysteinexigens
KEGG pathway mcys00350
Organism: Mycoavidus cysteinexigens (Prokaryotes > Bacteria > Betaproteobacteria > Mycoavidus)
Derived from the reference map by orthology, which does not show that the pathway is active here.
Class: Metabolism > Amino acid metabolism

Reactions
* L-Tyrosine <=> 3-(4-Hydroxyphenyl)pyruvate. L-Tyrosine + 2-Oxoglutarate <=> 3-(4-Hydroxyphenyl)pyruvate + L-Glutamate (R00734, EC 2.6.1.57, 2.6.1.9). Catalysed by histidinol-phosphate aminotransferase: MCB1EB_0291; aromatic-amino-acid transaminase: MCB1EB_0487.
* 3-Fumarylpyruvate => Pyruvate + Fumarate. 3-Fumarylpyruvate + H2O <=> Fumarate + Pyruvate (R01085, EC 3.7.1.20). Catalysed by fumarylpyruvate hydrolase: MCB1EB_2115.
